Organism: Christiangramia gaetbulicola. Proteins placed by automatic annotation (unreviewed entries).

Sub-pathway: protein N(6)-(lipoyl)lysine from octanoyl-[acyl-carrier-protein]
Step 1 of 2: lipoyl(octanoyl) transferase (EC 2.3.1.181). Genes: lipB (C8P64_3228, A0A2T6AD38)
  octanoyl-[ACP] + L-lysyl-[protein] = N(6)-octanoyl-L-lysyl-[protein] + holo-[ACP] + H(+) [RHEA:17665]
Step 2 of 2: lipoyl synthase (EC 2.8.1.8). Genes: lipA (C8P64_2523, A0A2T6AE68)
  [[Fe-S] cluster scaffold protein carrying a second [4Fe-4S](2+) cluster] + N(6)-octanoyl-L-lysyl-[protein] + 2 oxidized [2Fe-2S]-[ferredoxin] + 2 S-adenosyl-L-methionine + 4 H(+) = [[Fe-S] cluster scaffold protein] + N(6)-[(R)-dihydrolipoyl]-L-lysyl-[protein] + 4 Fe(3+) + 2 hydrogen sulfide + 2 5'-deoxyadenosine + 2 L-methionine + 2 reduced [2Fe-2S]-[ferredoxin] [RHEA:16585]

Pathway: protein lipoylation via endogenous pathway (protein modification) in Christiangramia gaetbulicola.
